Organism: Calamus simplicifolius
Source: MapMan bin assignment (PLAZA 5.0)

Origin recognition complex (6):
CALSI_Maker00027164 CALSI_Maker00030063 CALSI_Maker00002239 CALSI_Maker00029231 CALSI_Maker00050212 CALSI_Maker00022718

MCM replicative helicase complex (8):
CALSI_Maker00001020, CALSI_Maker00002792, CALSI_Maker00016181, CALSI_Maker00030149, CALSI_Maker00033519, CALSI_Maker00040518, CALSI_Maker00041331, CALSI_Maker00045040

Helicase auxiliary factor (2):
CALSI_Maker00014128, CALSI_Maker00010298

Helicase loading factor (2):
CALSI_Maker00047721, CALSI_Maker00045472

Topoisomerase (3):
CALSI_Maker00030824 CALSI_Maker00035228 CALSI_Maker00040128

Topoisomerase (1):
CALSI_Maker00031687

Chromatin stabilizing factor (1):
CALSI_Maker00012246

MapMan bin: Cell cycle organisation > DNA replication > preinitiation
Identifier: 13.2.1
Parent bin: Cell cycle organisation > DNA replication
Child terms with annotated genes: Cell cycle organisation > DNA replication > preinitiation > origin recognition complex (6); Cell cycle organisation > DNA replication > preinitiation > MCM replicative DNA helicase complex (8); Cell cycle organisation > DNA replication > preinitiation > helicase auxiliary factor (CDT1) (2); Cell cycle organisation > DNA replication > preinitiation > helicase loading factor (CDC6) (2); Cell cycle organisation > DNA replication > preinitiation > DNA topoisomerase (TOP1) (3); Cell cycle organisation > DNA replication > preinitiation > DNA topoisomerase (TOP2) (1); Cell cycle organisation > DNA replication > preinitiation > chromatin stabilizing factor (TSK) (1)
